Organism: Oropetium thomaeum
Source: MapMan bin assignment (PLAZA 5.0)

Recombinase (1):
Ot_Chr9_gn39444

DMC1-recruitment protein (1):
Ot_Chr3_g07191

RAD51c-XRCC3 accessory DSB repair heterodimer (2):
Ot_Chr3_g19586 Ot_Chr10_g18204

RPA presynaptic filament assembly factor complex (11):
Ot_Chr1_gn30537, Ot_Chr1_gn30982, Ot_Chr1_gn31481, Ot_Chr1_gn31583, Ot_Chr2_g16224, Ot_Chr3_g09744, Ot_Chr4_gn35568, Ot_Chr5_gn36397, Ot_Chr5_gn36398, Ot_Chr6_g02086, Ot_Un145_g15306

HOP2-MND1 presynaptic filament stabilization complex (2):
Ot_Chr2_g25275, Ot_Chr4_gn35477

MapMan bin: Cell cycle organisation > mitosis and meiosis > meiotic recombination > DNA strand exchange
Identifier: 13.3.5.4
Parent bin: Cell cycle organisation > mitosis and meiosis > meiotic recombination
Child terms with annotated genes: Cell cycle organisation > mitosis and meiosis > meiotic recombination > DNA strand exchange > recombinase (DMC1) (1); Cell cycle organisation > mitosis and meiosis > meiotic recombination > DNA strand exchange > DMC1-recruitment protein (BRCA2) (1); Cell cycle organisation > mitosis and meiosis > meiotic recombination > DNA strand exchange > RAD51c-XRCC3 accessory DSB repair heterodimer (2); Cell cycle organisation > mitosis and meiosis > meiotic recombination > DNA strand exchange > RPA presynaptic filament assembly factor complex (11); Cell cycle organisation > mitosis and meiosis > meiotic recombination > DNA strand exchange > HOP2-MND1 presynaptic filament stabilization complex (2)
